# Inositol phosphate metabolism - Muntiacus reevesi (Reeves' muntjac)
KEGG pathway mree00562
Organism: Muntiacus reevesi (Reeves' muntjac) (Eukaryotes > Animals > Mammals > Artiodactyla)
Derived from the reference map by orthology, which does not show that the pathway is active here.
Class: Metabolism > Carbohydrate metabolism

Inositol phosphate metabolism, PI=> PIP2 => Ins(1,4,5)P3 => Ins(1,3,4,5)P4 (module M00130, complete in this genome)
Step 1: 1-Phosphatidyl-D-myo-inositol => 1-Phosphatidyl-1D-myo-inositol 4-phosphate. ATP + 1-Phosphatidyl-D-myo-inositol <=> ADP + 1-Phosphatidyl-1D-myo-inositol 4-phosphate (R03361, EC 2.7.1.67). Catalysed by phosphatidylinositol 4-kinase A: PI4KA (136145771); phosphatidylinositol 4-kinase type 2: PI4K2B (136147984), PI4K2A (136160026); phosphatidylinositol 4-kinase B: PI4KB (136145733).
Step 2: 1-Phosphatidyl-1D-myo-inositol 4-phosphate => 1-Phosphatidyl-D-myo-inositol 4,5-bisphosphate. ATP + 1-Phosphatidyl-1D-myo-inositol 4-phosphate <=> ADP + 1-Phosphatidyl-D-myo-inositol 4,5-bisphosphate (R03469, EC 2.7.1.68). Catalysed by 1-phosphatidylinositol-4-phosphate 5-kinase: PIP5K1A (136145751), PIP5K1B (136148597), PIP5K1C (136155865); phosphatidylinositol-4-phosphate 5-kinase-like protein 1: PIP5KL1 (136162658).
Step 3: 1-Phosphatidyl-D-myo-inositol 4,5-bisphosphate => D-myo-Inositol 1,4,5-trisphosphate. 1-Phosphatidyl-D-myo-inositol 4,5-bisphosphate + H2O <=> D-myo-Inositol 1,4,5-trisphosphate + 1,2-Diacyl-sn-glycerol (R03435, EC 3.1.4.11). Catalysed by phosphatidylinositol phospholipase C, gamma-1: PLCG1 (136159600); phosphatidylinositol phospholipase C, delta: PLCD3 (136149875), PLCD4 (136164911), PLCD1 (136166569); phosphatidylinositol phospholipase C, beta: PLCB1 (136159066), PLCB4 (136159067), PLCB3 (136169686), PLCB2 (136171707); phosphatidylinositol phospholipase C, gamma-2: PLCG2 (136160877); phosphatidylinositol phospholipase C, epsilon: PLCE1 (136159996); phosphatidylinositol phospholipase C, zeta: PLCZ1 (136159583); phosphatidylinositol phospholipase C, eta: PLCH2 (136169375), PLCH1 (136173187).
Step 4: D-myo-Inositol 1,4,5-trisphosphate => 1D-myo-Inositol 1,3,4,5-tetrakisphosphate. ATP + D-myo-Inositol 1,4,5-trisphosphate <=> ADP + 1D-myo-Inositol 1,3,4,5-tetrakisphosphate (R03433, EC 2.7.1.127). Catalysed by 1D-myo-inositol-triphosphate 3-kinase: ITPKC (136161345), ITPKB (136168289), ITPKA (136171920).

Inositol phosphate metabolism, Ins(1,3,4,5)P4 => Ins(1,3,4)P3 => myo-inositol (module M00131, complete in this genome)
Step 1: 1D-myo-Inositol 1,3,4,5-tetrakisphosphate => 1D-myo-Inositol 1,3,4-trisphosphate. 1D-myo-Inositol 1,3,4,5-tetrakisphosphate + H2O <=> 1D-myo-Inositol 1,3,4-trisphosphate + Orthophosphate (R03430, EC 3.1.3.56). Catalysed by inositol polyphosphate 5-phosphatase INPP5A: INPP5A (136160223); inositol polyphosphate 5-phosphatase INPP5J/K: INPP5J (136145784), INPP5K (136150092).
Step 2: 1D-myo-Inositol 1,3,4-trisphosphate => D-myo-Inositol 3,4-bisphosphate. 1D-myo-Inositol 1,3,4-trisphosphate + H2O <=> D-myo-Inositol 3,4-bisphosphate + Orthophosphate (R03427, EC 3.1.3.57). Catalysed by inositol polyphosphate 1-phosphatase: INPP1 (136165473).
Step 3: D-myo-Inositol 3,4-bisphosphate => 1D-myo-Inositol 3-phosphate. D-myo-Inositol 3,4-bisphosphate + H2O <=> 1D-myo-Inositol 3-phosphate + Orthophosphate (R04372, EC 3.1.3.66). Catalysed by inositol polyphosphate-4-phosphatase: INPP4B (136145695), INPP4A (136164581).
Step 4: 1D-myo-Inositol 3-phosphate => myo-Inositol. 1D-myo-Inositol 3-phosphate + H2O <=> myo-Inositol + Orthophosphate (R01187, EC 3.1.3.25). Catalysed by myo-inositol-1(or 4)-monophosphatase: IMPA1 (136145019), IMPA2 (136166421).

Inositol phosphate metabolism, Ins(1,3,4)P3 => phytate (module M00132, complete in this genome)
Step 1: 1D-myo-Inositol 1,3,4-trisphosphate => 1D-myo-Inositol 1,3,4,6-tetrakisphosphate. ATP + 1D-myo-Inositol 1,3,4-trisphosphate <=> ADP + 1D-myo-Inositol 1,3,4,6-tetrakisphosphate (R03429, EC 2.7.1.159). Catalysed by inositol-1,3,4-trisphosphate 5/6-kinase / inositol-tetrakisphosphate 1-kinase: ITPK1 (136147217).
Step 2: 1D-myo-Inositol 1,3,4,6-tetrakisphosphate => 1D-myo-Inositol 1,3,4,5,6-pentakisphosphate. ATP + 1D-myo-Inositol 1,3,4,6-tetrakisphosphate <=> ADP + 1D-myo-Inositol 1,3,4,5,6-pentakisphosphate (R03478, EC 2.7.1.140). Catalysed by inositol-polyphosphate multikinase: IPMK (136159937).
Step 3: 1D-myo-Inositol 1,3,4,5,6-pentakisphosphate => Phytic acid. Phytic acid + ADP <=> 1D-myo-Inositol 1,3,4,5,6-pentakisphosphate + ATP (R05202, EC 2.7.1.158). Catalysed by inositol-pentakisphosphate 2-kinase: IPPK (136176529).

Further reactions
1-Phosphatidyl-D-myo-inositol => Inositol 1-phosphate. 1-Phosphatidyl-D-myo-inositol + H2O <=> Inositol 1-phosphate + 1,2-Diacyl-sn-glycerol (R03332, EC 3.1.4.11). Catalysed by phosphatidylinositol phospholipase C, gamma-1: PLCG1; phosphatidylinositol phospholipase C, delta: PLCD3, PLCD4, PLCD1; phosphatidylinositol phospholipase C, beta: PLCB1, PLCB4, PLCB3, PLCB2; phosphatidylinositol phospholipase C, gamma-2: PLCG2; phosphatidylinositol phospholipase C, epsilon: PLCE1; phosphatidylinositol phospholipase C, zeta: PLCZ1; phosphatidylinositol phospholipase C, eta: PLCH2, PLCH1.
Inositol 1-phosphate => myo-Inositol. Inositol 1-phosphate + H2O <=> myo-Inositol + Orthophosphate (R01185, EC 3.1.3.25). Catalysed by myo-inositol-1(or 4)-monophosphatase: IMPA1, IMPA2.
3-Oxopropanoate => Acetyl-CoA. 3-Oxopropanoate + CoA + NAD+ <=> Acetyl-CoA + CO2 + NADH + H+ (R00705, EC 1.2.1.18, 1.2.1.27). Catalysed by malonate-semialdehyde dehydrogenase (acetylating) / methylmalonate-semialdehyde dehydrogenase: ALDH6A1 (136172272).
3-Oxopropanoate => Acetyl-CoA. 3-Oxopropanoate + CoA + NADP+ <=> Acetyl-CoA + CO2 + NADPH + H+ (R00706, EC 1.2.1.18). Catalysed by malonate-semialdehyde dehydrogenase (acetylating) / methylmalonate-semialdehyde dehydrogenase: ALDH6A1.
Glycerone phosphate => D-Glyceraldehyde 3-phosphate. D-Glyceraldehyde 3-phosphate <=> Glycerone phosphate (R01015, EC 5.3.1.1). Catalysed by triosephosphate isomerase (TIM): TPI1 (136172722).
myo-Inositol => D-Glucuronate. myo-Inositol + Oxygen <=> D-Glucuronate + H2O (R01184, EC 1.13.99.1). Catalysed by inositol oxygenase: MIOX (136175698).
myo-Inositol => 1-Phosphatidyl-D-myo-inositol. CDP-diacylglycerol + myo-Inositol <=> CMP + 1-Phosphatidyl-D-myo-inositol (R01802, EC 2.7.8.11). Catalysed by CDP-diacylglycerol--inositol 3-phosphatidyltransferase: CDIPT (136160658).
1-Phosphatidyl-D-myo-inositol => 1-Phosphatidyl-1D-myo-inositol 3-phosphate. ATP + 1-Phosphatidyl-D-myo-inositol <=> ADP + 1-Phosphatidyl-1D-myo-inositol 3-phosphate (R03362, EC 2.7.1.137, 2.7.1.154). Catalysed by phosphatidylinositol 3-kinase: PIK3C3 (136166258); phosphatidylinositol-4-phosphate 3-kinase: PIK3C2B (136169934), PIK3C2G (136171754), PIK3C2A (136174069).
1-Phosphatidyl-1D-myo-inositol 3-phosphate => 1-Phosphatidyl-D-myo-inositol. 1-Phosphatidyl-1D-myo-inositol 3-phosphate + H2O <=> 1-Phosphatidyl-D-myo-inositol + Orthophosphate (R03363, EC 3.1.3.64). Catalysed by myotubularin: MTM1 (136153995).
1-Phosphatidyl-D-myo-inositol 4,5-bisphosphate => 1-Phosphatidyl-1D-myo-inositol 4-phosphate. 1-Phosphatidyl-D-myo-inositol 4,5-bisphosphate + H2O <=> 1-Phosphatidyl-1D-myo-inositol 4-phosphate + Orthophosphate (R04404, EC 3.1.3.36). Catalysed by inositol polyphosphate 5-phosphatase INPP5B/F: OCRL (136153174), INPP5B (136153952); inositol polyphosphate 5-phosphatase INPP5E: INPP5E (136163629); synaptojanin: SYNJ1 (136152540), SYNJ2 (136165108).
1-Phosphatidyl-1D-myo-inositol 4-phosphate => 1-Phosphatidyl-1D-myo-inositol 3,4-bisphosphate. ATP + 1-Phosphatidyl-1D-myo-inositol 4-phosphate <=> ADP + 1-Phosphatidyl-1D-myo-inositol 3,4-bisphosphate (R05795, EC 2.7.1.154). Catalysed by phosphatidylinositol-4-phosphate 3-kinase: PIK3C2B, PIK3C2G, PIK3C2A.
1-Phosphatidyl-1D-myo-inositol 3,4-bisphosphate => 1-Phosphatidyl-1D-myo-inositol 3-phosphate. 1-Phosphatidyl-1D-myo-inositol 3,4-bisphosphate + H2O <=> 1-Phosphatidyl-1D-myo-inositol 3-phosphate + Orthophosphate (R07299, EC 3.1.3.66). Catalysed by inositol polyphosphate-4-phosphatase: INPP4B, INPP4A.
1-Phosphatidyl-1D-myo-inositol 3-phosphate => 1-Phosphatidyl-1D-myo-inositol 3,5-bisphosphate. ATP + 1-Phosphatidyl-1D-myo-inositol 3-phosphate <=> ADP + 1-Phosphatidyl-1D-myo-inositol 3,5-bisphosphate (R05802, EC 2.7.1.150). Catalysed by 1-phosphatidylinositol-3-phosphate 5-kinase: PIKFYVE (136164953).
1-Phosphatidyl-1D-myo-inositol 3,5-bisphosphate => 1-Phosphatidyl-1D-myo-inositol 5-phosphate. 1-Phosphatidyl-1D-myo-inositol 3,5-bisphosphate + H2O <=> 1-Phosphatidyl-1D-myo-inositol 5-phosphate + Orthophosphate (R10928, EC 3.1.3.95). Catalysed by myotubularin: MTM1; myotubularin-related protein 1/2: MTMR1 (136154280), MTMR2 (136174118); myotubularin-related protein 3/4: MTMR3 (136145441), MTMR4 (136149296); myotubularin-related protein 6/7/8: MTMR7 (136143867), MTMR6 (136144115), MTMR8 (136153983); myotubularin-related protein 14: MTMR14 (136166647).
1-Phosphatidyl-1D-myo-inositol 5-phosphate => 1-Phosphatidyl-D-myo-inositol 4,5-bisphosphate. ATP + 1-Phosphatidyl-1D-myo-inositol 5-phosphate <=> ADP + 1-Phosphatidyl-D-myo-inositol 4,5-bisphosphate (R05803, EC 2.7.1.149). Catalysed by 1-phosphatidylinositol-5-phosphate 4-kinase: PIP4K2B (136150233), PIP4K2A (136159176), PIP4K2C (136167286).
1-Phosphatidyl-D-myo-inositol 4,5-bisphosphate => Phosphatidylinositol-3,4,5-trisphosphate. ATP + 1-Phosphatidyl-D-myo-inositol 4,5-bisphosphate <=> ADP + Phosphatidylinositol-3,4,5-trisphosphate (R04545, EC 2.7.1.153). Catalysed by phosphatidylinositol-4,5-bisphosphate 3-kinase catalytic subunit alpha/beta/delta: PIK3CD (136168397), PIK3CB (136173277), PIK3CA (136173768); phosphatidylinositol-4,5-bisphosphate 3-kinase catalytic subunit gamma: PIK3CG (136170996).
Phosphatidylinositol-3,4,5-trisphosphate => 1-Phosphatidyl-1D-myo-inositol 3,4-bisphosphate. Phosphatidylinositol-3,4,5-trisphosphate + H2O <=> 1-Phosphatidyl-1D-myo-inositol 3,4-bisphosphate + Orthophosphate (R09827, EC 3.1.3.36, 3.1.3.86). Catalysed by inositol polyphosphate 5-phosphatase INPP5B/F: OCRL, INPP5B; phosphatidylinositol-3,4,5-trisphosphate 5-phosphatase 1: INPP5D (136164905); phosphatidylinositol-3,4,5-trisphosphate 5-phosphatase 2: INPPL1 (136173997); inositol polyphosphate 5-phosphatase INPP5E: INPP5E; synaptojanin: SYNJ1, SYNJ2.
1-Phosphatidyl-1D-myo-inositol 3,5-bisphosphate => 1-Phosphatidyl-1D-myo-inositol 3-phosphate. 1-Phosphatidyl-1D-myo-inositol 3,5-bisphosphate + H2O <=> 1-Phosphatidyl-1D-myo-inositol 3-phosphate + Orthophosphate (R12124, EC 3.1.3.-). Catalysed by phosphatidylinositol 3,5-bisphosphate 5-phosphatase: FIG4 (136150659).
1-Phosphatidyl-1D-myo-inositol 4-phosphate => 1-Phosphatidyl-D-myo-inositol. 1-Phosphatidyl-1D-myo-inositol 4-phosphate + H2O <=> 1-Phosphatidyl-D-myo-inositol + Orthophosphate (R11680, EC 3.1.3.-). Catalysed by phosphatidylinositol 4-phosphatase: SACM1L (136166902); phosphatidylinositol 4-phosphatase: INPP5F (136160169).
D-myo-Inositol 1,4,5-trisphosphate => 1D-myo-Inositol 1,4-bisphosphate. D-myo-Inositol 1,4,5-trisphosphate + H2O <=> 1D-myo-Inositol 1,4-bisphosphate + Orthophosphate (R03394, EC 3.1.3.56). Catalysed by inositol polyphosphate 5-phosphatase INPP5A: INPP5A; inositol polyphosphate 5-phosphatase INPP5J/K: INPP5J, INPP5K.
1D-myo-Inositol 1,4-bisphosphate => myo-Inositol 4-phosphate. 1D-myo-Inositol 1,4-bisphosphate + H2O <=> myo-Inositol 4-phosphate + Orthophosphate (R03393, EC 3.1.3.57). Catalysed by inositol polyphosphate 1-phosphatase: INPP1.
myo-Inositol 4-phosphate => myo-Inositol. myo-Inositol 4-phosphate + H2O <=> myo-Inositol + Orthophosphate (R01186, EC 3.1.3.25). Catalysed by myo-inositol-1(or 4)-monophosphatase: IMPA1, IMPA2.
D-myo-Inositol 1,4,5-trisphosphate => 1D-myo-Inositol 1,4,5,6-tetrakisphosphate. ATP + D-myo-Inositol 1,4,5-trisphosphate <=> ADP + 1D-myo-Inositol 1,4,5,6-tetrakisphosphate (R05800, EC 2.7.1.151). Catalysed by inositol-polyphosphate multikinase: IPMK.
1D-myo-Inositol 1,4,5,6-tetrakisphosphate => 1D-myo-Inositol 1,3,4,5,6-pentakisphosphate. ATP + 1D-myo-Inositol 1,4,5,6-tetrakisphosphate <=> ADP + 1D-myo-Inositol 1,3,4,5,6-pentakisphosphate (R05801, EC 2.7.1.151). Catalysed by inositol-polyphosphate multikinase: IPMK.
1D-myo-Inositol 1,3,4,5-tetrakisphosphate => D-myo-Inositol 1,4,5-trisphosphate. 1D-myo-Inositol 1,3,4,5-tetrakisphosphate + H2O <=> D-myo-Inositol 1,4,5-trisphosphate + Orthophosphate (R03434, EC 3.1.3.62). Catalysed by multiple inositol-polyphosphate phosphatase / 2,3-bisphosphoglycerate 3-phosphatase: MINPP1 (136159955).
1D-myo-Inositol 1,3,4-trisphosphate => 1D-myo-Inositol 1,3,4,5-tetrakisphosphate. ATP + 1D-myo-Inositol 1,3,4-trisphosphate <=> ADP + 1D-myo-Inositol 1,3,4,5-tetrakisphosphate (R03428, EC 2.7.1.159). Catalysed by inositol-1,3,4-trisphosphate 5/6-kinase / inositol-tetrakisphosphate 1-kinase: ITPK1.
Phytic acid => 1-Diphosinositol pentakisphosphate. ATP + Phytic acid <=> ADP + 1-Diphosinositol pentakisphosphate (R05799, EC 2.7.4.24). Catalysed by inositol-hexakisphosphate/diphosphoinositol-pentakisphosphate 1-kinase: PPIP5K1 (136147006), PPIP5K2 (136159063).
1-Diphosinositol pentakisphosphate => 1D-myo-Inositol 1,5-bis(diphosphate) 2,3,4,6-tetrakisphosphate. ATP + 1-Diphosinositol pentakisphosphate <=> ADP + 1D-myo-Inositol 1,5-bis(diphosphate) 2,3,4,6-tetrakisphosphate (R10548, EC 2.7.4.21). Catalysed by inositol-hexakisphosphate 5-kinase: IP6K3 (136151887), IP6K1 (136166820), IP6K2 (136166854).
Phytic acid => 5-PP-InsP5. ATP + Phytic acid <=> ADP + 5-PP-InsP5 (R09087, EC 2.7.4.21). Catalysed by inositol-hexakisphosphate 5-kinase: IP6K3, IP6K1, IP6K2.
5-PP-InsP5 => 1D-myo-Inositol 1,5-bis(diphosphate) 2,3,4,6-tetrakisphosphate. ATP + 5-PP-InsP5 <=> ADP + 1D-myo-Inositol 1,5-bis(diphosphate) 2,3,4,6-tetrakisphosphate (R08964, EC 2.7.4.24). Catalysed by inositol-hexakisphosphate/diphosphoinositol-pentakisphosphate 1-kinase: PPIP5K1, PPIP5K2.
D-myo-Inositol 1,3-bisphosphate => Inositol 1-phosphate. D-myo-Inositol 1,3-bisphosphate + H2O <=> Inositol 1-phosphate + Orthophosphate (R03330, EC 3.1.3.64). Catalysed by myotubularin: MTM1.
1D-myo-Inositol 3,4,5,6-tetrakisphosphate <=> 1D-myo-Inositol 1,3,4,5,6-pentakisphosphate. ATP + 1D-myo-Inositol 3,4,5,6-tetrakisphosphate <=> ADP + 1D-myo-Inositol 1,3,4,5,6-pentakisphosphate (R03479, EC 2.7.1.134). Catalysed by inositol-1,3,4-trisphosphate 5/6-kinase / inositol-tetrakisphosphate 1-kinase: ITPK1.
D-Glucose 6-phosphate <=> 1D-myo-Inositol 3-phosphate (R07324, EC 5.5.1.4). Catalysed by myo-inositol-1-phosphate synthase: ISYNA1 (136155554).

Modules complete in this genome
Inositol phosphate metabolism, PI=> PIP2 => Ins(1,4,5)P3 => Ins(1,3,4,5)P4 (M00130)
Inositol phosphate metabolism, Ins(1,3,4,5)P4 => Ins(1,3,4)P3 => myo-inositol (M00131)
Inositol phosphate metabolism, Ins(1,3,4)P3 => phytate (M00132)
